Organism: Lutibacter oceani. Proteins placed by automatic annotation (unreviewed entries).

Sub-pathway: (S)-malate from fumarate
Step 1 of 1: fumarate hydratase (EC 4.2.1.2). Genes: fumC (BX611_1171, A0A3D9RX18)
  (S)-malate = fumarate + H2O [RHEA:12460]

Sub-pathway: isocitrate from oxaloacetate
Step 1 of 2: citrate synthase (unknown stereospecificity) (EC 2.3.3.16); citrate (Si)-synthase (EC 2.3.3.1). Genes: BX611_2037 (A0A3D9RUM5)
  oxaloacetate + acetyl-CoA + H2O = citrate + CoA + H(+) [RHEA:16845]
Step 2 of 2: aconitate hydratase (EC 4.2.1.3). Genes: BX611_1377 (A0A3D9RQT6)
  citrate = D-threo-isocitrate [RHEA:10336]

Sub-pathway: succinate from succinyl-CoA (ligase route)
Step 1 of 1: succinate--CoA ligase (ADP-forming) (EC 6.2.1.5); succinate--CoA ligase (GDP-forming) (EC 6.2.1.4). Genes: sucD (BX611_1252, A0A3D9RX86), sucC (BX611_1609, A0A3D9RY73)
  succinate + ATP + CoA = succinyl-CoA + ADP + phosphate [RHEA:17661]
  GTP + succinate + CoA = succinyl-CoA + GDP + phosphate [RHEA:22120]

Not placed at a step:
Other members. Genes: BX611_2038 (A0A3D9RTE5)

Pathway: tricarboxylic acid cycle (carbohydrate metabolism) in Lutibacter oceani.
